Histidine metabolism in Chromobacterium violaceum ATCC 12472
Subsystem of EMBL GEMs Chromobacterium violaceum ATCC 12472, a genome-scale metabolic model of Chromobacterium violaceum ATCC 12472. It holds 15 reactions and 19 genes.
The model file names no subsystems; reactions are grouped by the subsystem or pathway that their identifiers have in BiGG, VMH, KEGG or MetaCyc, so a group may be only a fragment of its pathway.

1. Allantoate amidinohydrolase  reversible (ALLTAHr), EC 3.5.3.4
   Allantoate + H2O <-> (-)-Ureidoglycolate + Urea  (cytosol)

2. Phosphoribosylpyrophosphate synthetase (PRPPS), EC 2.7.6.1
   ATP + Alpha-D-Ribose 5-phosphate <-> AMP + H+ + 5-Phospho-alpha-D-ribose 1-diphosphate  (cytosol)
   Genes: CV_RS00135 [WP_011133588_1] or CV_RS20055 [WP_011137605_1]

3. ATP phosphoribosyltransferase (ATPPRT), EC 2.4.2.17
   ATP + 5-Phospho-alpha-D-ribose 1-diphosphate -> Diphosphate + 1-(5-Phosphoribosyl)-ATP  (cytosol)
   Genes: hisG [WP_011134165_1]

4. Phosphoribosyl-ATP pyrophosphatase (PRATPP), EC 3.6.1.31
   H2O + 1-(5-Phosphoribosyl)-ATP -> H+ + Diphosphate + 1-(5-Phosphoribosyl)-AMP  (cytosol)
   Genes: CV_RS03045 [WP_011134176_1]

5. Phosphoribosyl-AMP cyclohydrolase (PRAMPC), EC 3.5.4.19
   H2O + 1-(5-Phosphoribosyl)-AMP -> 1-(5-Phosphoribosyl)-5-[(5-phosphoribosylamino)methylideneamino]imidazole-4-carboxamide  (cytosol)
   Genes: hisI [WP_043595369_1]

6. 1-(5-phosphoribosyl)-5-[(5-phosphoribosylamino)methylideneamino)imidazole-4-carboxamide isomerase (PRMICI), EC 5.3.1.16
   1-(5-Phosphoribosyl)-5-[(5-phosphoribosylamino)methylideneamino]imidazole-4-carboxamide <-> 5-[(5-phospho-1-deoxyribulos-1-ylamino)methylideneamino]-1-(5-phosphoribosyl)imidazole-4-carboxamide  (cytosol)
   Genes: hisA [WP_011134172_1]

7. Imidazole-glycerol-3-phosphate synthase (IG3PS), EC 4.1.3.-
   L-Glutamine + 5-[(5-phospho-1-deoxyribulos-1-ylamino)methylideneamino]-1-(5-phosphoribosyl)imidazole-4-carboxamide -> 5-Amino-1-(5-Phospho-D-ribosyl)imidazole-4-carboxamide + D-erythro-1-(Imidazol-4-yl)glycerol 3-phosphate + L-Glutamate + H+  (cytosol)
   Genes: CV_RS11395 [WP_011135876_1] or (hisH [WP_011134171_1] and hisF [WP_011134173_1])

8. Imidazoleglycerol-phosphate dehydratase (IGPDH), EC 4.2.1.19
   D-erythro-1-(Imidazol-4-yl)glycerol 3-phosphate -> H2O + 3-(Imidazol-4-yl)-2-oxopropyl phosphate  (cytosol)
   Genes: hisB [WP_011134169_1]

9. Histidinol-phosphate transaminase (HSTPT), EC 2.6.1.9
   L-Glutamate + 3-(Imidazol-4-yl)-2-oxopropyl phosphate -> 2-Oxoglutarate + L-Histidinol phosphate  (cytosol)
   Genes: CV_RS00160 [WP_011133593_1] or hisC [WP_011134168_1]

10. Histidinol-phosphatase (HISTP), EC 3.1.3.15
   H2O + L-Histidinol phosphate -> L-Histidinol + Phosphate  (cytosol)
   Genes: gmhB [WP_011135209_1] or CV_RS01755 [WP_043595277_1]

11. Histidinol dehydrogenase (HISTD), EC 1.1.1.23
   H2O + L-Histidinol + 2 Nicotinamide adenine dinucleotide -> 3 H+ + L-Histidine + 2 Nicotinamide adenine dinucleotide - reduced  (cytosol)
   Genes: hisD [WP_011134166_1]

12. Histidase r (HISDr), EC 4.3.1.3
   L-Histidine -> Ammonium + Urocanate  (cytosol)
   Genes: hutH [WP_011133880_1]

13. Urocanase (URCN), EC 4.2.1.49
   H2O + Urocanate -> 4-Imidazolone-5-propanoate  (cytosol)
   Genes: hutU [WP_011133878_1]

14. Imidazolonepropionase (IZPN), EC 3.5.2.7
   H2O + 4-Imidazolone-5-propanoate -> H+ + N-Formimidoyl-L-glutamate  (cytosol)
   Genes: hutI [WP_011133876_1]

15. Formimidoylglutamase (FGLU), EC 3.5.3.8
   H+ + H2O + N-Formimidoyl-L-glutamate -> L-Glutamate + Formamide  (cytosol)
   Genes: hutG [WP_011133877_1]

Genes: hisG, hutG, hutH, hisD, gmhB, CV_RS01755, CV_RS00160, hisC, CV_RS11395, hisH, hisF, hisB, hutI, hisI, CV_RS03045, hisA, CV_RS00135, CV_RS20055, hutU